A KEGG organism pathway
Organism: Mycoplasma wenyonii (Prokaryotes > Bacteria > Mycoplasmatota > Mycoplasma)
Derived from the reference map by orthology, which does not show that the pathway is active here.

## Reaction sequence 1 (genes listed for only part of it)
1. D-Ribulose 5-phosphate + Formaldehyde => D-arabino-Hex-3-ulose 6-phosphate. Reaction R05338. No gene is listed for this step.
2. D-arabino-Hex-3-ulose 6-phosphate => D-Fructose 6-phosphate. Reaction R05339. No gene is listed for this step.
3. D-Fructose 6-phosphate => D-Fructose 1,6-bisphosphate. ATP + D-Fructose 6-phosphate <=> ADP + D-Fructose 1,6-bisphosphate (R00756, EC 2.7.1.11). Catalysed by 6-phosphofructokinase 1: WEN_01205.
4. D-Fructose 1,6-bisphosphate <=> D-Glyceraldehyde 3-phosphate. D-Fructose 1,6-bisphosphate <=> Glycerone phosphate + D-Glyceraldehyde 3-phosphate (R01068, EC 4.1.2.13). Catalysed by fructose-bisphosphate aldolase, class II: WEN_02110.

## Further reactions
* 2-Phospho-D-glycerate <=> Phosphoenolpyruvate. 2-Phospho-D-glycerate <=> Phosphoenolpyruvate + H2O (R00658, EC 4.2.1.11). Catalysed by enolase 1/2/3: eno (WEN_01200).
* 2-Phospho-D-glycerate <=> 3-Phospho-D-glycerate (R01518, EC 5.4.2.12). Catalysed by 2,3-bisphosphoglycerate-independent phosphoglycerate mutase: WEN_00265, WEN_00955.

This pathway is Methane metabolism - Mycoplasma wenyonii.
KEGG pathway mwe00680
Class: Metabolism > Energy metabolism
